Thiamine diphosphate biosynthesis in Paenarthrobacter aurescens

Class: Cofactor biosynthesis. Proteins placed by automatic annotation (unreviewed entries).

Sub-pathway: 4-amino-2-methyl-5-diphosphomethylpyrimidine from 5-amino-1-(5-phospho-D-ribosyl)imidazole
Step 2 of 3: hydroxymethylpyrimidine kinase (EC 2.7.1.49); phosphooxymethylpyrimidine kinase (EC 2.7.4.7). Genes: AAU01_31470 (A0A4Y3NFC9)
  4-amino-5-hydroxymethyl-2-methylpyrimidine + ATP = 4-amino-2-methyl-5-(phosphooxymethyl)pyrimidine + ADP + H(+) [RHEA:23096]
  4-amino-2-methyl-5-(phosphooxymethyl)pyrimidine + ATP = 4-amino-2-methyl-5-(diphosphooxymethyl)pyrimidine + ADP [RHEA:19893]

Sub-pathway: thiamine phosphate from 4-amino-2-methyl-5-diphosphomethylpyrimidine and 4-methyl-5-(2-phosphoethyl)-thiazole
Step 1 of 1: thiamine phosphate synthase (EC 2.5.1.3). Genes: thiE (AAU01_34330, A0A4Y3NNQ4)
  2-(2-carboxy-4-methylthiazol-5-yl)ethyl phosphate + 4-amino-2-methyl-5-(diphosphooxymethyl)pyrimidine + 2 H(+) = thiamine phosphate + CO2 + diphosphate [RHEA:47848]
  4-methyl-5-(2-phosphooxyethyl)-thiazole + 4-amino-2-methyl-5-(diphosphooxymethyl)pyrimidine + H(+) = thiamine phosphate + diphosphate [RHEA:22328]
  2-[(2R,5Z)-2-carboxy-4-methylthiazol-5(2H)-ylidene]ethyl phosphate + 4-amino-2-methyl-5-(diphosphooxymethyl)pyrimidine + 2 H(+) = thiamine phosphate + CO2 + diphosphate [RHEA:47844]

Sub-pathway: thiamine diphosphate from thiamine phosphate
Step 1 of 1: thiamine-phosphate kinase (EC 2.7.4.16). Genes: thiL (AAU01_32100, A0A4Y3NJ06)
  thiamine phosphate + ATP = thiamine diphosphate + ADP [RHEA:15913]

Not placed at a step:
Member: pyridoxal kinase (EC 2.7.1.35). Genes: AAU01_16990 (A0A4Y3NAN0)
  pyridoxal + ATP = pyridoxal 5'-phosphate + ADP + H(+) [RHEA:10224]
Member: glycine oxidase (EC 1.4.3.19). Genes: AAU01_34340 (A0A4Y3NPK2)
  glycine + O2 + H2O = glyoxylate + H2O2 + NH4(+) [RHEA:11532]
Member: phosphomethylpyrimidine synthase (EC 4.1.99.17). Genes: thiC (AAU01_32340, A0A4Y3NNY5)
  5-amino-1-(5-phospho-beta-D-ribosyl)imidazole + S-adenosyl-L-methionine = 4-amino-2-methyl-5-(phosphooxymethyl)pyrimidine + CO + 5'-deoxyadenosine + formate + L-methionine + 3 H(+) [RHEA:24840]
Member: thiazole synthase (EC 2.8.1.10). Genes: thiG (AAU01_34360, A0A4Y3NNZ9)
  [ThiS sulfur-carrier protein]-C-terminal-Gly-aminoethanethioate + 2-iminoacetate + 1-deoxy-D-xylulose 5-phosphate = [ThiS sulfur-carrier protein]-C-terminal Gly-Gly + 2-[(2R,5Z)-2-carboxy-4-methylthiazol-5(2H)-ylidene]ethyl phosphate + 2 H2O + H(+) [RHEA:26297]
Member: aminopyrimidine aminohydrolase (EC 3.5.99.2). Genes: AAU01_28240 (A0A4Y3NMT6)
  4-amino-5-aminomethyl-2-methylpyrimidine + H2O = 4-amino-5-hydroxymethyl-2-methylpyrimidine + NH4(+) [RHEA:31799]
  thiamine + H2O = 5-(2-hydroxyethyl)-4-methylthiazole + 4-amino-5-hydroxymethyl-2-methylpyrimidine + H(+) [RHEA:17509]
